Transport, extracellular in Lactobacillus animalis ERR2221327 (part 2 of 2)
Subsystem of AGORA2 Lactobacillus animalis ERR2221327, a genome-scale metabolic model of Lactobacillus animalis ERR2221327, version 2.01. It holds 127 reactions and 91 genes.
Reactions are grouped by the subsystem they have in other AGORA2 strains.

56. Glycyl-L-proline transport via ABC system (GLYPROabc)
   ATP [cytoplasm] + Glycylproline [extracellular] + Water [cytoplasm] -> ADP [cytoplasm] + Glycylproline [cytoplasm] + proton [cytoplasm] + hydrogenphosphate [cytoplasm]
   Genes: ERR2221327.contigs.RAST.CDS.1688 or ERR2221327.contigs.RAST.CDS.1458 or ERR2221327.contigs.RAST.CDS.1455 or ERR2221327.contigs.RAST.CDS.1686 or ERR2221327.contigs.RAST.CDS.1459 or ERR2221327.contigs.RAST.CDS.1687 or ERR2221327.contigs.RAST.CDS.1684 or ERR2221327.contigs.RAST.CDS.1453 or ERR2221327.contigs.RAST.CDS.601 or ERR2221327.contigs.RAST.CDS.1454 or ERR2221327.contigs.RAST.CDS.1370 or ERR2221327.contigs.RAST.CDS.1671 or ERR2221327.contigs.RAST.CDS.1451 or ERR2221327.contigs.RAST.CDS.529
   MetaNetX MNXR27780

57. Glycyl-L-tyrosine transport via ABC system (GLYTYRabc)
   ATP [cytoplasm] + Glycyl-L-tyrosine [extracellular] + Water [cytoplasm] -> ADP [cytoplasm] + Glycyl-L-tyrosine [cytoplasm] + proton [cytoplasm] + hydrogenphosphate [cytoplasm]
   Genes: ERR2221327.contigs.RAST.CDS.1458 or ERR2221327.contigs.RAST.CDS.1688 or ERR2221327.contigs.RAST.CDS.1686 or ERR2221327.contigs.RAST.CDS.1455 or ERR2221327.contigs.RAST.CDS.1687 or ERR2221327.contigs.RAST.CDS.1459 or ERR2221327.contigs.RAST.CDS.529 or ERR2221327.contigs.RAST.CDS.1451 or ERR2221327.contigs.RAST.CDS.1671 or ERR2221327.contigs.RAST.CDS.1454 or ERR2221327.contigs.RAST.CDS.601 or ERR2221327.contigs.RAST.CDS.1370 or ERR2221327.contigs.RAST.CDS.1453 or ERR2221327.contigs.RAST.CDS.1684
   MetaNetX MNXR29611

58. Glycine Reversible Transport via Proton Symport (GLYt2r)
   Glycine [extracellular] + proton [extracellular] <-> Glycine [cytoplasm] + proton [cytoplasm]
   Genes: ERR2221327.contigs.RAST.CDS.280 or ERR2221327.contigs.RAST.CDS.125
   MetaNetX MNXR100368

59. H2O Transport via Diffusion (H2Ot)
   Water [extracellular] <-> Water [cytoplasm]
   MetaNetX MNXR98641

60. Heme transport via ABC system (HEMEti), EC 3.6.3.41
   ATP [cytoplasm] + Water [cytoplasm] + Protoheme [extracellular] -> ADP [cytoplasm] + proton [cytoplasm] + Protoheme [cytoplasm] + hydrogenphosphate [cytoplasm]
   MetaNetX MNXR76153

61. hexanesulfonate transport via ABC system (HEXSabc)
   ATP [cytoplasm] + Water [cytoplasm] + hexanesulfonate [extracellular] -> ADP [cytoplasm] + proton [cytoplasm] + hexanesulfonate [cytoplasm] + hydrogenphosphate [cytoplasm]
   Genes: ERR2221327.contigs.RAST.CDS.849 and unknown genes
   MetaNetX MNXR79916

62. Mercury (Hg+2) ABC transporter (HG2abc)
   ATP [cytoplasm] + Water [cytoplasm] + Hg2+ [cytoplasm] -> ADP [cytoplasm] + proton [cytoplasm] + Hg2+ [extracellular] + hydrogenphosphate [cytoplasm]
   Genes: ERR2221327.contigs.RAST.CDS.490 or ERR2221327.contigs.RAST.CDS.846 or ERR2221327.contigs.RAST.CDS.1414 or ERR2221327.contigs.RAST.CDS.1631
   MetaNetX MNXR2956

63. L-histidine reversible transport via proton symport (HISt2r)
   proton [extracellular] + L-histidine [extracellular] <-> proton [cytoplasm] + L-histidine [cytoplasm]
   MetaNetX MNXR2972

64. Hypoxanthine Transport (HYXNt)
   Hypoxanthine [extracellular] <-> Hypoxanthine [cytoplasm]
   Genes: ERR2221327.contigs.RAST.CDS.1690 or ERR2221327.contigs.RAST.CDS.1548
   MetaNetX MNXR100749

65. L-isoleucine reversible transport via proton symport (ILEt2r)
   proton [extracellular] + L-isoleucine [extracellular] <-> proton [cytoplasm] + L-isoleucine [cytoplasm]
   Genes: ERR2221327.contigs.RAST.CDS.1415 or ERR2221327.contigs.RAST.CDS.1461
   MetaNetX MNXR3095

66. isethionate transport via ABC system (ISETACabc)
   ATP [cytoplasm] + Water [cytoplasm] + Isethionic acid [extracellular] -> ADP [cytoplasm] + proton [cytoplasm] + Isethionic acid [cytoplasm] + hydrogenphosphate [cytoplasm]
   Genes: unknown genes and ERR2221327.contigs.RAST.CDS.849
   MetaNetX MNXR3136

67. L-cysteate transport via ABC system (LCYSTabc)
   L-cysteate(1-) [extracellular] + ATP [cytoplasm] + Water [cytoplasm] -> L-cysteate(1-) [cytoplasm] + ADP [cytoplasm] + proton [cytoplasm] + hydrogenphosphate [cytoplasm]
   Genes: unknown gene and ERR2221327.contigs.RAST.CDS.849 and unknown gene
   MetaNetX MNXR27800

68. L-leucine reversible transport via proton symport (LEUt2r)
   proton [extracellular] + L-leucine [extracellular] <-> proton [cytoplasm] + L-leucine [cytoplasm]
   Genes: ERR2221327.contigs.RAST.CDS.1461 or ERR2221327.contigs.RAST.CDS.1415
   MetaNetX MNXR3223

69. L-Lactate Reversible Transport via Proton Symport (L_LACt2r)
   proton [extracellular] + L-lactate [extracellular] <-> proton [cytoplasm] + L-lactate [cytoplasm]
   MetaNetX MNXR101277

70. maltose transport via PEP:Pyr PTS (MALTpts)
   Maltose [extracellular] + Phosphoenolpyruvate [cytoplasm] -> Maltose 6-phosphate [cytoplasm] + Pyruvate [cytoplasm]
   Genes: ERR2221327.contigs.RAST.CDS.432 and (ERR2221327.contigs.RAST.CDS.1440 or ERR2221327.contigs.RAST.CDS.72) and (ERR2221327.contigs.RAST.CDS.72 or ERR2221327.contigs.RAST.CDS.1440) and unknown gene
   MetaNetX MNXR3404

71. mannotriose transport via ABC transporter (MANTRabc)
   ATP [cytoplasm] + Water [cytoplasm] + mannotriose (beta-1,4) [extracellular] -> ADP [cytoplasm] + proton [cytoplasm] + mannotriose (beta-1,4) [cytoplasm] + hydrogenphosphate [cytoplasm]

72. D-mannose transport via PEP:Pyr PTS (MANpts)
   D-Mannose [extracellular] + Phosphoenolpyruvate [cytoplasm] -> D-Mannose 6-phosphate [cytoplasm] + Pyruvate [cytoplasm]
   Genes: ERR2221327.contigs.RAST.CDS.1384 or ((ERR2221327.contigs.RAST.CDS.1387 or ERR2221327.contigs.RAST.CDS.1388 or ERR2221327.contigs.RAST.CDS.476 or ERR2221327.contigs.RAST.CDS.1386) and ERR2221327.contigs.RAST.CDS.432 and (ERR2221327.contigs.RAST.CDS.1387 or ERR2221327.contigs.RAST.CDS.1388 or ERR2221327.contigs.RAST.CDS.1386) and ERR2221327.contigs.RAST.CDS.1385 and unknown gene)
   MetaNetX MNXR3429

73. melibiose transport via ABC system (import) (MELIBabc)
   ATP [cytoplasm] + Water [cytoplasm] + Melibiose [extracellular] -> ADP [cytoplasm] + proton [cytoplasm] + Melibiose [cytoplasm] + hydrogenphosphate [cytoplasm]

74. L-methionyl-L-alanine transport via ABC system (METALAabc)
   ATP [cytoplasm] + Water [cytoplasm] + L-methionyl-L-alanine [extracellular] -> ADP [cytoplasm] + proton [cytoplasm] + L-methionyl-L-alanine [cytoplasm] + hydrogenphosphate [cytoplasm]
   Genes: ERR2221327.contigs.RAST.CDS.1688 or ERR2221327.contigs.RAST.CDS.1458 or ERR2221327.contigs.RAST.CDS.1686 or ERR2221327.contigs.RAST.CDS.1455 or ERR2221327.contigs.RAST.CDS.1687 or ERR2221327.contigs.RAST.CDS.1459 or ERR2221327.contigs.RAST.CDS.1684 or ERR2221327.contigs.RAST.CDS.1453 or ERR2221327.contigs.RAST.CDS.1454 or ERR2221327.contigs.RAST.CDS.601 or ERR2221327.contigs.RAST.CDS.1370 or ERR2221327.contigs.RAST.CDS.1671 or ERR2221327.contigs.RAST.CDS.1451 or ERR2221327.contigs.RAST.CDS.529
   MetaNetX MNXR79907

75. D-methionine transport via ABC system (METDabc)
   ATP [cytoplasm] + Water [cytoplasm] + D-Methionine [extracellular] -> ADP [cytoplasm] + proton [cytoplasm] + D-Methionine [cytoplasm] + hydrogenphosphate [cytoplasm]
   Genes: ERR2221327.contigs.RAST.CDS.393 and ERR2221327.contigs.RAST.CDS.392 and unknown gene
   MetaNetX MNXR3489

76. L-methionine S-oxide transport via ABC system (METSOX1abc)
   ATP [cytoplasm] + Water [cytoplasm] + L-Methionine Sulfoxide [extracellular] -> ADP [cytoplasm] + proton [cytoplasm] + L-Methionine Sulfoxide [cytoplasm] + hydrogenphosphate [cytoplasm]
   Genes: ERR2221327.contigs.RAST.CDS.393 and ERR2221327.contigs.RAST.CDS.392 and unknown gene
   MetaNetX MNXR3496

77. L-methionine R-oxide transport via ABC system (METSOX2abc)
   ATP [cytoplasm] + Water [cytoplasm] + L-methionine-R-sulfoxide [extracellular] -> ADP [cytoplasm] + proton [cytoplasm] + L-methionine-R-sulfoxide [cytoplasm] + hydrogenphosphate [cytoplasm]
   Genes: unknown gene and ERR2221327.contigs.RAST.CDS.392 and ERR2221327.contigs.RAST.CDS.393
   MetaNetX MNXR27805

78. L-methionine transport via ABC system (METabc)
   ATP [cytoplasm] + Water [cytoplasm] + L-methionine [extracellular] -> ADP [cytoplasm] + proton [cytoplasm] + L-methionine [cytoplasm] + hydrogenphosphate [cytoplasm]
   Genes: unknown gene and ERR2221327.contigs.RAST.CDS.392 and ERR2221327.contigs.RAST.CDS.393
   MetaNetX MNXR3503

79. magnesium transport via ABC system (MG2abc), EC 3.6.3.2
   ATP [cytoplasm] + Water [cytoplasm] + magnesium [extracellular] -> ADP [cytoplasm] + proton [cytoplasm] + magnesium [cytoplasm] + hydrogenphosphate [cytoplasm]
   MetaNetX MNXR3513

80. Menaquinone secretion (menaquinone 7) (MK7te)
   Menaquinone 7 [extracellular] -> Menaquinone 7 [cytoplasm]
   MetaNetX MNXR80882

81. mannitol transport via PEP:Pyr PTS (MNLpts)
   D-Mannitol [extracellular] + Phosphoenolpyruvate [cytoplasm] -> D-Mannitol 1-phosphate [cytoplasm] + Pyruvate [cytoplasm]
   Genes: unknown genes and ERR2221327.contigs.RAST.CDS.432 and unknown gene
   MetaNetX MNXR38088

82. manganese transport via ABC system (MNabc), EC 3.6.3.35
   ATP [cytoplasm] + Water [cytoplasm] + Mn2+ [extracellular] -> ADP [cytoplasm] + proton [cytoplasm] + Mn2+ [cytoplasm] + hydrogenphosphate [cytoplasm]
   Genes: unknown gene and ERR2221327.contigs.RAST.CDS.937 and unknown genes
   MetaNetX MNXR19986

83. manganese transport in via proton symport (MNt2)
   proton [extracellular] + Mn2+ [extracellular] -> proton [cytoplasm] + Mn2+ [cytoplasm]
   Genes: ERR2221327.contigs.RAST.CDS.1298
   MetaNetX MNXR69476

84. MOPS transport via ABC system (MOPSabc)
   ATP [cytoplasm] + Water [cytoplasm] + 3-(n-Morpholino)Propanesulfonic Acid [extracellular] -> ADP [cytoplasm] + proton [cytoplasm] + 3-(n-Morpholino)Propanesulfonic Acid [cytoplasm] + hydrogenphosphate [cytoplasm]
   Genes: unknown gene and ERR2221327.contigs.RAST.CDS.849 and unknown gene
   MetaNetX MNXR79918

85. methanesulfonate transport via ABC system (periplasm) (MSO3abc)
   ATP [cytoplasm] + Water [cytoplasm] + methanesulfonate [extracellular] -> ADP [cytoplasm] + proton [cytoplasm] + methanesulfonate [cytoplasm] + hydrogenphosphate [cytoplasm]
   Genes: ERR2221327.contigs.RAST.CDS.849 and unknown genes
   MetaNetX MNXR3635

86. Nicotinic acid transport by proton symport reversible (NACt2r)
   proton [cytoplasm] + Nicotinate [cytoplasm] <-> proton [extracellular] + Nicotinate [extracellular]

87. Sodium Proton Antiporter (H:Na Is 1:1) (NAt3_1)
   proton [extracellular] + Sodium [cytoplasm] <-> proton [cytoplasm] + Sodium [extracellular]
   Genes: ERR2221327.contigs.RAST.CDS.1672 or ERR2221327.contigs.RAST.CDS.1407 or (unknown gene and (ERR2221327.contigs.RAST.CDS.1672 or ERR2221327.contigs.RAST.CDS.1407))
   MetaNetX MNXR101803

88. Transport of Ammonium ion (NH4tb), EC 3.2.1.18
   Ammonium [extracellular] <-> Ammonium [cytoplasm]
   MetaNetX MNXR82602

89. NMN permease (NMNP)
   NMN [extracellular] -> NMN [cytoplasm]
   Genes: ERR2221327.contigs.RAST.CDS.813
   MetaNetX MNXR3830

90. nitrite transport in via proton symport, reversible (NO2t2r)
   proton [extracellular] + Nitrite [extracellular] <-> proton [cytoplasm] + Nitrite [cytoplasm]
   Genes: ERR2221327.contigs.RAST.CDS.1402
   MetaNetX MNXR101984

91. O2 transport in via diffusion (O2t5i)
   O2 [extracellular] -> O2 [cytoplasm]

92. Lead (Pb+2) ABC transporter (PBt)
   ATP [cytoplasm] + Water [cytoplasm] + Lead [cytoplasm] -> ADP [cytoplasm] + proton [cytoplasm] + Lead [extracellular] + hydrogenphosphate [cytoplasm]
   Genes: ERR2221327.contigs.RAST.CDS.846 or ERR2221327.contigs.RAST.CDS.490 or ERR2221327.contigs.RAST.CDS.1414 or ERR2221327.contigs.RAST.CDS.1631
   MetaNetX MNXR94339

93. L-phenylalanine reversible transport via proton symport (PHEt2r)
   proton [extracellular] + L-phenylalanine [extracellular] <-> proton [cytoplasm] + L-phenylalanine [cytoplasm]
   MetaNetX MNXR29122

94. phosphate transport via ABC system (PIabc), EC 3.6.3.27
   ATP [cytoplasm] + Water [cytoplasm] + hydrogenphosphate [extracellular] -> ADP [cytoplasm] + proton [cytoplasm] + 2 hydrogenphosphate [cytoplasm]
   Genes: ERR2221327.contigs.RAST.CDS.159 and ERR2221327.contigs.RAST.CDS.161 and (ERR2221327.contigs.RAST.CDS.158 or ERR2221327.contigs.RAST.CDS.157) and ERR2221327.contigs.RAST.CDS.160
   MetaNetX MNXR4293

95. Pantothenate transport via ECF transporter (PNTOabc)
   ATP [cytoplasm] + Water [cytoplasm] + (R)-Pantothenate [extracellular] -> ADP [cytoplasm] + proton [cytoplasm] + hydrogenphosphate [cytoplasm] + (R)-Pantothenate [cytoplasm]

96. L-proline transport via ABC system (PROabc)
   ATP [cytoplasm] + Water [cytoplasm] + L-proline [extracellular] -> ADP [cytoplasm] + proton [cytoplasm] + hydrogenphosphate [cytoplasm] + L-proline [cytoplasm]
   Genes: ERR2221327.contigs.RAST.CDS.1417 or ERR2221327.contigs.RAST.CDS.1416
   MetaNetX MNXR4453

97. Putrescine-ABC transport (PTRCabc), EC 3.6.3.31
   ATP [cytoplasm] + Water [cytoplasm] + Putrescine [extracellular] -> ADP [cytoplasm] + proton [cytoplasm] + hydrogenphosphate [cytoplasm] + Putrescine [cytoplasm]
   Genes: unknown gene and ERR2221327.contigs.RAST.CDS.1400 and ERR2221327.contigs.RAST.CDS.1399 and unknown genes and ERR2221327.contigs.RAST.CDS.1398 and ERR2221327.contigs.RAST.CDS.1401
   MetaNetX MNXR29076

98. riboflavin transport in via proton symport reversible (RIBFLVt2r)
   proton [extracellular] + Riboflavin [extracellular] <-> proton [cytoplasm] + Riboflavin [cytoplasm]
   Genes: ERR2221327.contigs.RAST.CDS.1299
   MetaNetX MNXR4624

99. salicin transport via PEP:Pyr PTS (SALCpts)
   Phosphoenolpyruvate [cytoplasm] + Salicin [extracellular] -> Pyruvate [cytoplasm] + Salicin 6-phosphate [cytoplasm]
   Genes: ERR2221327.contigs.RAST.CDS.432 and unknown genes
   MetaNetX MNXR55898

100. D sorbitol transport via PEPPyr PTS (SBTpts)
   Phosphoenolpyruvate [cytoplasm] + D-glucitol [extracellular] -> Pyruvate [cytoplasm] + D-Sorbitol 6-phosphate [cytoplasm]
   Genes: unknown gene and ERR2221327.contigs.RAST.CDS.432 and unknown genes
   MetaNetX MNXR4785

101. L-serine reversible transport via proton symport (SERt2r)
   proton [extracellular] + L-serine [extracellular] <-> proton [cytoplasm] + L-serine [cytoplasm]
   Genes: ERR2221327.contigs.RAST.CDS.280 or ERR2221327.contigs.RAST.CDS.125
   MetaNetX MNXR104352

102. Siroheme transport via ABC system (SHEMEabc)
   ATP [cytoplasm] + Water [cytoplasm] + Siroheme [extracellular] -> ADP [cytoplasm] + proton [cytoplasm] + hydrogenphosphate [cytoplasm] + Siroheme [cytoplasm]

103. sulfate transport in via proton symport (SO4t2)
   proton [extracellular] + sulfate [extracellular] <-> proton [cytoplasm] + sulfate [cytoplasm]
   MetaNetX MNXR4870

104. spermidine transport via ABC system (SPMDabc), EC 3.6.3.31
   ATP [cytoplasm] + Water [cytoplasm] + Spermidine [extracellular] -> ADP [cytoplasm] + proton [cytoplasm] + hydrogenphosphate [cytoplasm] + Spermidine [cytoplasm]
   Genes: ERR2221327.contigs.RAST.CDS.1398 and ERR2221327.contigs.RAST.CDS.1401 and ERR2221327.contigs.RAST.CDS.1399 and unknown genes and ERR2221327.contigs.RAST.CDS.1400 and unknown gene
   MetaNetX MNXR29075

105. stachyose transport via ABC system (import) (STYSabc)
   ATP [cytoplasm] + Water [cytoplasm] + Stachyose [extracellular] -> ADP [cytoplasm] + proton [cytoplasm] + hydrogenphosphate [cytoplasm] + Stachyose [cytoplasm]

106. succinate transport via proton symport (SUCCt2r)
   proton [extracellular] + Succinate [extracellular] <-> proton [cytoplasm] + Succinate [cytoplasm]
   MetaNetX MNXR4949

107. sucrose transport via PEP:Pyr PTS (SUCpts), EC 2.7.1.69
   Phosphoenolpyruvate [cytoplasm] + Sucrose [extracellular] -> Pyruvate [cytoplasm] + Sucrose 6-phosphate [cytoplasm]
   Genes: ERR2221327.contigs.RAST.CDS.432 and ERR2221327.contigs.RAST.CDS.67 and ERR2221327.contigs.RAST.CDS.67 and unknown gene
   MetaNetX MNXR4963

108. sulfoacetate transport via ABC system (SULFACabc)
   ATP [cytoplasm] + Water [cytoplasm] + sulfoacetate [extracellular] -> ADP [cytoplasm] + proton [cytoplasm] + hydrogenphosphate [cytoplasm] + sulfoacetate [cytoplasm]
   Genes: unknown gene and ERR2221327.contigs.RAST.CDS.849 and unknown gene
   MetaNetX MNXR4964

109. taurine transport via ABC system (TAURabc), EC 3.6.3.36
   ATP [cytoplasm] + Water [cytoplasm] + Taurine [extracellular] -> ADP [cytoplasm] + proton [cytoplasm] + hydrogenphosphate [cytoplasm] + Taurine [cytoplasm]
   Genes: ERR2221327.contigs.RAST.CDS.849 and unknown genes
   MetaNetX MNXR4988

110. thiamine transport via ABC system (THMabc)
   ATP [cytoplasm] + Water [cytoplasm] + Thiamin [extracellular] -> ADP [cytoplasm] + proton [cytoplasm] + hydrogenphosphate [cytoplasm] + Thiamin [cytoplasm]
   Genes: unknown gene and ERR2221327.contigs.RAST.CDS.841 and ERR2221327.contigs.RAST.CDS.840
   MetaNetX MNXR5051

111. trehalose transport via PEP:Pyr PTS (TREpts), EC 2.7.1.69
   Phosphoenolpyruvate [cytoplasm] + Trehalose [extracellular] -> Pyruvate [cytoplasm] + alpha,alpha-Trehalose 6-phosphate [cytoplasm]
   Genes: unknown gene and ERR2221327.contigs.RAST.CDS.432 and unknown genes
   MetaNetX MNXR5126

112. L-tryptophan reversible transport via proton symport (TRPt2r)
   proton [extracellular] + L-tryptophan [extracellular] <-> proton [cytoplasm] + L-tryptophan [cytoplasm]
   MetaNetX MNXR5145

113. L-tyrosine reversible transport via proton symport (TYRt2r)
   proton [extracellular] + L-tyrosine [extracellular] <-> proton [cytoplasm] + L-tyrosine [cytoplasm]
   MetaNetX MNXR5180

114. uracil transport in via proton symport (URAt2)
   proton [extracellular] + uracil [extracellular] -> proton [cytoplasm] + uracil [cytoplasm]
   Genes: ERR2221327.contigs.RAST.CDS.1209

115. L-valine reversible transport via proton symport (VALt2r)
   proton [extracellular] + L-valine [extracellular] <-> proton [cytoplasm] + L-valine [cytoplasm]
   Genes: ERR2221327.contigs.RAST.CDS.1415 or ERR2221327.contigs.RAST.CDS.1461
   MetaNetX MNXR5323

116. xanthine transport in via proton symport (XANt2)
   proton [extracellular] + Xanthine [extracellular] -> proton [cytoplasm] + Xanthine [cytoplasm]
   Genes: ERR2221327.contigs.RAST.CDS.1047

117. zinc transport via ABC system (ZNabc), EC 3.6.3.5
   ATP [cytoplasm] + Water [cytoplasm] + Zinc [extracellular] -> ADP [cytoplasm] + proton [cytoplasm] + hydrogenphosphate [cytoplasm] + Zinc [cytoplasm]
   Genes: ERR2221327.contigs.RAST.CDS.54 and ERR2221327.contigs.RAST.CDS.55 and ERR2221327.contigs.RAST.CDS.53
   MetaNetX MNXR5385

118. Major Facilitator (Mfs) Tcdb:2.A.18.6.3 (r1144)
   L-glutamate [extracellular] + Sodium [extracellular] -> L-glutamate [cytoplasm] + Sodium [cytoplasm]
   Genes: ERR2221327.contigs.RAST.CDS.1197

119. Major Facilitator(MFS) TCDB:2.A.1.14.6 (r2137)
   Chloride [extracellular] <-> Chloride [cytoplasm]
   MetaNetX MNXR1218

120. Copper transport via ABC system (Cuabc), EC 3.6.3.4
   ATP [cytoplasm] + Cu2+ [extracellular] + Water [cytoplasm] -> ADP [cytoplasm] + Cu2+ [cytoplasm] + proton [cytoplasm] + hydrogenphosphate [cytoplasm]
   Genes: ERR2221327.contigs.RAST.CDS.1067 or ERR2221327.contigs.RAST.CDS.1631 or ERR2221327.contigs.RAST.CDS.1414 or ERR2221327.contigs.RAST.CDS.846 or ERR2221327.contigs.RAST.CDS.490
   MetaNetX MNXR19990

121. Copper export via ATPase (Cut1), EC 3.6.3, 3.6.3.4
   ATP [cytoplasm] + Cu2+ [cytoplasm] + Water [cytoplasm] -> ADP [cytoplasm] + Cu2+ [extracellular] + proton [cytoplasm] + hydrogenphosphate [cytoplasm]
   Genes: ERR2221327.contigs.RAST.CDS.1631 or ERR2221327.contigs.RAST.CDS.1414 or ERR2221327.contigs.RAST.CDS.1067 or ERR2221327.contigs.RAST.CDS.490 or ERR2221327.contigs.RAST.CDS.846
   MetaNetX MNXR19990

122. potassium transport via uniport reversible (facilitated diffusion) (Kt1r)
   potassium [extracellular] <-> potassium [cytoplasm]
   MetaNetX MNXR3189

123. potassium proton antiporter irreversible (Kt3)
   proton [extracellular] + potassium [cytoplasm] -> proton [cytoplasm] + potassium [extracellular]
   Genes: ERR2221327.contigs.RAST.CDS.1706 or ERR2221327.contigs.RAST.CDS.1911

124. L-lysine reversible transport via proton symport (LYSt2r)
   proton [extracellular] + L-lysine [extracellular] <-> proton [cytoplasm] + L-lysine [cytoplasm]
   Genes: ERR2221327.contigs.RAST.CDS.1732
   MetaNetX MNXR3355

125. L-lysine transport out via proton antiport (cytoplasm to extracellular) (LYSt3)
   proton [extracellular] + L-lysine [cytoplasm] -> proton [cytoplasm] + L-lysine [extracellular]
   Genes: ERR2221327.contigs.RAST.CDS.1409

126. D-ribose transport out via ABC system (RIBABCte)
   ATP [cytoplasm] + Water [cytoplasm] + D-ribose [cytoplasm] -> ADP [cytoplasm] + proton [cytoplasm] + hydrogenphosphate [cytoplasm] + D-ribose [extracellular]
   Genes: unknown genes and ERR2221327.contigs.RAST.CDS.1395
   MetaNetX MNXR69860

127. D-ribose transport via ABC system (RIBabc), EC 3.6.3.17
   ATP [cytoplasm] + Water [cytoplasm] + D-ribose [extracellular] -> ADP [cytoplasm] + proton [cytoplasm] + hydrogenphosphate [cytoplasm] + D-ribose [cytoplasm]
   Genes: (ERR2221327.contigs.RAST.CDS.1395 and unknown genes or ERR2221327.contigs.RAST.CDS.1394
   MetaNetX MNXR69860